MapMan bin: Cellular respiration > oxidative phosphorylation > cytochrome c reductase complex
Species: Ananas comosus
Database: MapMan bin assignment (PLAZA 5.0)
Identifier: 2.4.3
Parent bin: Cellular respiration > oxidative phosphorylation
Child terms with annotated genes: Cellular respiration > oxidative phosphorylation > cytochrome c reductase complex > component cytochrome c1 (1); Cellular respiration > oxidative phosphorylation > cytochrome c reductase complex > peptidase component MPP heterodimer (6); Cellular respiration > oxidative phosphorylation > cytochrome c reductase complex > Rieske iron-sulphur component UCR1 (1); Cellular respiration > oxidative phosphorylation > cytochrome c reductase complex > component QCR6 (2); Cellular respiration > oxidative phosphorylation > cytochrome c reductase complex > component QCR7 (2); Cellular respiration > oxidative phosphorylation > cytochrome c reductase complex > component QCR8 (1); Cellular respiration > oxidative phosphorylation > cytochrome c reductase complex > component QCR9 (3); Cellular respiration > oxidative phosphorylation > cytochrome c reductase complex > component QCR10 (2)

Cellular respiration > oxidative phosphorylation > cytochrome c reductase complex > component cytochrome c1 (1):
Aco004533

Cellular respiration > oxidative phosphorylation > cytochrome c reductase complex > peptidase component MPP heterodimer (6):
- Aco009950
- Aco016751
- Aco017704
- LOC109717350 (probable mitochondrial-processing peptidase subunit beta, mitochondrial)
- LOC109721529 (probable mitochondrial-processing peptidase subunit beta, mitochondrial)
- LOC109721945 (mitochondrial-processing peptidase subunit alpha-like)

Cellular respiration > oxidative phosphorylation > cytochrome c reductase complex > Rieske iron-sulphur component UCR1 (1):
- LOC109726584 (cytochrome b-c1 complex subunit Rieske-4, mitochondrial-like)

Cellular respiration > oxidative phosphorylation > cytochrome c reductase complex > component QCR6 (2):
- Aco007848
- Aco024144

Cellular respiration > oxidative phosphorylation > cytochrome c reductase complex > component QCR7 (2):
- Aco021804
- Aco021806

Cellular respiration > oxidative phosphorylation > cytochrome c reductase complex > component QCR8 (1):
LOC109709772

Cellular respiration > oxidative phosphorylation > cytochrome c reductase complex > component QCR9 (3):
- Aco023044
- Aco013766
- Aco028952

Cellular respiration > oxidative phosphorylation > cytochrome c reductase complex > component QCR10 (2):
- LOC109709563 (ubiquinol-cytochrome c reductase complex 6.7 kDa protein)
- Aco001642
